One subsystem of EMBL GEMs Halomonas anticariensis FP35 DSM 16096, a genome-scale metabolic model of Halomonas anticariensis FP35 DSM 16096: 5 reactions and 3 genes.
The model file names no subsystems; reactions are grouped by the subsystem or pathway that their identifiers have in BiGG, VMH, KEGG or MetaCyc, so a group may be only a fragment of its pathway.

1. Acyl Carrier Protein Synthase, EC 3.6.1.-
   CoA + H2O -> 2 H+ + Pantetheine 4'-phosphate + Adenosine 3',5'-bisphosphate  (cytosol)
   Genes: WP_016416558.1

2. Hydroxymethylpyrimidine kinase (CTP)
   4-Amino-5-hydroxymethyl-2-methylpyrimidine + CTP -> 4-Amino-2-methyl-5-phosphomethylpyrimidine + CDP + H+  (cytosol)
   Genes: WP_016418308.1

3. Hydroxymethylpyrimidine kinase (UTP)
   4-Amino-5-hydroxymethyl-2-methylpyrimidine + UTP -> 4-Amino-2-methyl-5-phosphomethylpyrimidine + H+ + UDP  (cytosol)
   Genes: WP_016418308.1

4. Hydroxymethylpyrimidine kinase (GTP)
   4-Amino-5-hydroxymethyl-2-methylpyrimidine + GTP -> 4-Amino-2-methyl-5-phosphomethylpyrimidine + GDP + H+  (cytosol)
   Genes: WP_016418308.1

5. Phosphopantothenate-cysteine ligase, EC 6.3.2.5
   D-4'-Phosphopantothenate + CTP + L-Cysteine -> N-((R)-4-Phosphopantothenoyl)-L-cysteine + CDP + H+ + Phosphate  (cytosol)
   Genes: WP_016417373.1

Genes: WP_016416558.1, WP_016418308.1, WP_016417373.1

Subsystem: Vitamins and Cofactor Biosynthesis